# Streptomycin biosynthesis - Streptomyces lividans
KEGG pathway slv00521
Organism: Streptomyces lividans (Prokaryotes > Bacteria > Actinomycetota > Streptomyces)
The steps and any description are KEGG's general ones. This genome's genes are matched to them by orthology.
Class: Metabolism > Biosynthesis of other secondary metabolites

[dTDP-L-Rha biosynthesis, Glc-1P => dTDP-L-Rha (module M00793, partly present)]
1. D-Glucose 1-phosphate => dTDP-glucose. Reaction R02328. No gene is listed for this step.
2. dTDP-glucose => dTDP-4-oxo-6-deoxy-D-glucose. dTDP-glucose <=> dTDP-4-oxo-6-deoxy-D-glucose + H2O (R06513, EC 4.2.1.46). Catalysed by dTDP-glucose 4,6-dehydratase: SLIV_02455, SLIV_07240, strE (SLIV_34185).
3. dTDP-4-oxo-6-deoxy-D-glucose <=> dTDP-4-dehydro-beta-L-rhamnose (R06514, EC 5.1.3.13). Catalysed by dTDP-4-dehydrorhamnose 3,5-epimerase: SLIV_35940.
4. dTDP-4-dehydro-beta-L-rhamnose => dTDP-L-rhamnose. dTDP-L-rhamnose + NADP+ <=> dTDP-4-dehydro-beta-L-rhamnose + NADPH + H+ (R02777, EC 1.1.1.133). Catalysed by dTDP-4-dehydrorhamnose reductase: SLIV_03315.

[Further reactions]
* D-Glucose 1-phosphate <=> D-Glucose 6-phosphate (R08639, EC 5.4.2.2). Catalysed by phosphoglucomutase: celB (SLIV_02095).
* D-Glucose 6-phosphate <=> 1D-myo-Inositol 3-phosphate (R07324, EC 5.5.1.4). Catalysed by myo-inositol-1-phosphate synthase: SLIV_05560, SLIV_18770, SLIV_21475.
* 1D-myo-Inositol 3-phosphate => myo-Inositol. 1D-myo-Inositol 3-phosphate + H2O <=> myo-Inositol + Orthophosphate (R01187, EC 3.1.3.25). Catalysed by myo-inositol-1(or 4)-monophosphatase: SLIV_09305, SLIV_35545.
* myo-Inositol => 2,4,6/3,5-Pentahydroxycyclohexanone. myo-Inositol + NAD+ <=> 2,4,6/3,5-Pentahydroxycyclohexanone + NADH + H+ (R01183, EC 1.1.1.18). Catalysed by myo-inositol 2-dehydrogenase / D-chiro-inositol 1-dehydrogenase: iolG (SLIV_03025), SLIV_04325, SLIV_06870.
* D-Glucose => D-Glucose 6-phosphate. ATP + D-Glucose <=> ADP + D-Glucose 6-phosphate (R00299, EC 2.7.1.2). Catalysed by glucokinase: SLIV_06845, SLIV_07585, SLIV_16970, glkA (SLIV_27075), SLIV_32410.
